Organism: Deinococcus koreensis. Proteins placed by automatic annotation (unreviewed entries).

Member: glucose-1-phosphate adenylyltransferase (EC 2.7.7.27). Genes: glgC (CVO96_16590, A0A2K3V1U5)
  alpha-D-glucose 1-phosphate + ATP + H(+) = ADP-alpha-D-glucose + diphosphate [RHEA:12120]
Member: starch synthase (EC 2.4.1.21). Genes: glgA (CVO96_02765, A0A2K3UV69)
  [(1->4)-alpha-D-glucosyl](n) + ADP-alpha-D-glucose = [(1->4)-alpha-D-glucosyl](n+1) + ADP + H(+) [RHEA:18189]
Other members. Genes: glgB (CVO96_15350, A0A2K3V179)

Pathway: glycogen biosynthesis (glycan biosynthesis) in Deinococcus koreensis.
